Organism: Actinobacillus ureae ATCC 25976. Proteins placed by automatic annotation (unreviewed entries).

Sub-pathway: 5-phospho-alpha-D-ribose 1-diphosphate from D-ribose 5-phosphate (route I)
Step 1 of 1: ribose-phosphate diphosphokinase (EC 2.7.6.1). Genes: prs (HMPREF0027_0859, E8KG92)
  D-ribose 5-phosphate + ATP = 5-phospho-alpha-D-ribose 1-diphosphate + AMP + H(+) [RHEA:15609]

Pathway: 5-phospho-alpha-D-ribose 1-diphosphate biosynthesis (metabolic intermediate biosynthesis) in Actinobacillus ureae ATCC 25976.
